Acetyl-CoA biosynthesis in Rhodococcus koreensis

Class: Metabolic intermediate biosynthesis. Proteins placed by automatic annotation (unreviewed entries).

Sub-pathway: acetyl-CoA from acetate
Step 1 of 2: acetate kinase (EC 2.7.2.1). Genes: ackA (SAMN04490239_7218, A0A1H4YN32)
  acetate + ATP = acetyl phosphate + ADP [RHEA:11352]
Step 2 of 2: phosphate acetyltransferase (EC 2.3.1.8). Genes: SAMN04490239_7217 (A0A1H4YMX8)
  acetyl-CoA + phosphate = acetyl phosphate + CoA [RHEA:19521]
